A KEGG organism pathway
Organism: Streptomyces pluripotens (Prokaryotes > Bacteria > Actinomycetota > Streptomyces)
Derived from the reference map by orthology, which does not show that the pathway is active here.

[Reaction sequence 1]
1. Acetyl-CoA <=> Acetyl phosphate. Acetyl-CoA + Orthophosphate <=> CoA + Acetyl phosphate (R00230, EC 2.3.1.8). Catalysed by phosphate acetyltransferase: LK06_023470.
2. Acetyl phosphate <=> Acetate. ATP + Acetate <=> ADP + Acetyl phosphate (R00315, EC 2.7.2.1). Catalysed by acetate kinase: LK06_023465.

[Reaction sequence 2 (genes listed for only part of it)]
1. Acetyl-CoA => Pyruvate. 2 Reduced ferredoxin + Acetyl-CoA + CO2 + 2 H+ <=> 2 Oxidized ferredoxin + Pyruvate + CoA (R01196, EC 1.2.7.11). Catalysed by 2-oxoglutarate/2-oxoacid ferredoxin oxidoreductase subunit alpha: LK06_012670; 2-oxoglutarate/2-oxoacid ferredoxin oxidoreductase subunit beta: LK06_012675.
2. Pyruvate => Phosphoenolpyruvate. ATP + Pyruvate + Orthophosphate <=> AMP + Phosphoenolpyruvate + Diphosphate (R00206, EC 2.7.9.1). Catalysed by pyruvate, orthophosphate dikinase: LK06_000135, LK06_009225.
3. Phosphoenolpyruvate => Oxaloacetate. Orthophosphate + Oxaloacetate <=> H2O + Phosphoenolpyruvate + CO2 (R00345, EC 4.1.1.31). Catalysed by phosphoenolpyruvate carboxylase: LK06_019735.
  Alternative to steps 2-3: Pyruvate => Oxaloacetate. ATP + Pyruvate + HCO3- <=> ADP + Orthophosphate + Oxaloacetate (R00344, EC 6.4.1.1). Catalysed by pyruvate carboxylase: LK06_000670.
4. Oxaloacetate => (S)-Malate. (S)-Malate + NAD+ <=> Oxaloacetate + NADH + H+ (R00342, EC 1.1.1.37). Catalysed by malate dehydrogenase: LK06_020325.
5. (S)-Malate <=> Fumarate. (S)-Malate <=> Fumarate + H2O (R01082, EC 4.2.1.2). Catalysed by fumarate hydratase, class I: LK06_021400; fumarate hydratase, class II: aspA (LK06_021365).
6. Fumarate <=> Succinate. Quinone + Succinate <=> Hydroquinone + Fumarate (R02164, EC 1.3.5.1). Catalysed by succinate dehydrogenase flavoprotein subunit: LK06_021725, sdhA (LK06_001595), LK06_020470; succinate dehydrogenase iron-sulfur subunit: LK06_021720, LK06_001590, LK06_020465; succinate dehydrogenase cytochrome b subunit: LK06_001600, LK06_020480; succinate dehydrogenase membrane anchor subunit: LK06_020475.
7. Succinate => Succinyl-CoA. ATP + Succinate + CoA <=> ADP + Orthophosphate + Succinyl-CoA (R00405, EC 6.2.1.5). Catalysed by succinyl-CoA synthetase alpha subunit: LK06_020265; succinyl-CoA synthetase beta subunit: LK06_020260.
8. Succinyl-CoA => 2-Oxoglutarate. 2 Reduced ferredoxin + Succinyl-CoA + CO2 + 2 H+ <=> 2 Oxidized ferredoxin + 2-Oxoglutarate + CoA (R01197, EC 1.2.7.11, 1.2.7.3). Catalysed by 2-oxoglutarate/2-oxoacid ferredoxin oxidoreductase subunit alpha: LK06_012670; 2-oxoglutarate/2-oxoacid ferredoxin oxidoreductase subunit beta: LK06_012675.
9. 2-Oxoglutarate => Isocitrate. Isocitrate + NADP+ <=> 2-Oxoglutarate + CO2 + NADPH + H+ (R00267, EC 1.1.1.42). Catalysed by isocitrate dehydrogenase: LK06_002080.
10. Isocitrate => cis-Aconitate. Isocitrate <=> cis-Aconitate + H2O (R01900, EC 4.2.1.3). Catalysed by aconitate hydratase: LK06_026395.
11. cis-Aconitate => Citrate. Citrate <=> cis-Aconitate + H2O (R01325, EC 4.2.1.3). Catalysed by aconitate hydratase: LK06_026395.
12. Citrate => (3S)-Citryl-CoA. Reaction R01322. No gene is listed for this step.
13. (3S)-Citryl-CoA => Oxaloacetate + Acetyl-CoA. Reaction R00354. No gene is listed for this step.

[Further reactions]
  (S)-Methylmalonyl-CoA => (R)-Methylmalonyl-CoA. (R)-Methylmalonyl-CoA <=> (S)-Methylmalonyl-CoA (R02765, EC 5.1.99.1). Catalysed by methylmalonyl-CoA/ethylmalonyl-CoA epimerase: LK06_023350.
  (R)-Methylmalonyl-CoA <=> Succinyl-CoA (R00833, EC 5.4.99.2). Catalysed by methylmalonyl-CoA mutase: LK06_025915, LK06_025920; methylmalonyl-CoA mutase, N-terminal domain: LK06_020525.
  Acetoacetyl-CoA => Acetyl-CoA. 2 Acetyl-CoA <=> CoA + Acetoacetyl-CoA (R00238, EC 2.3.1.9). Catalysed by acetyl-CoA C-acetyltransferase: LK06_030460, LK06_023355, LK06_028490, LK06_008600, LK06_019955, LK06_006990.
  10-Formyltetrahydrofolate => 5,10-Methenyltetrahydrofolate. 5,10-Methenyltetrahydrofolate + H2O <=> 10-Formyltetrahydrofolate + H+ (R01655, EC 3.5.4.9). Catalysed by methylenetetrahydrofolate dehydrogenase (NADP+) / methenyltetrahydrofolate cyclohydrolase: LK06_020310.
  5,10-Methenyltetrahydrofolate => 5,10-Methylenetetrahydrofolate. 5,10-Methylenetetrahydrofolate + NADP+ <=> 5,10-Methenyltetrahydrofolate + NADPH (R01220, EC 1.5.1.5). Catalysed by methylenetetrahydrofolate dehydrogenase (NADP+) / methenyltetrahydrofolate cyclohydrolase: LK06_020310.
  5,10-Methylenetetrahydrofolate => 5-Methyltetrahydrofolate. 5-Methyltetrahydrofolate + NAD+ <=> 5,10-Methylenetetrahydrofolate + NADH + H+ (R07168, EC 1.5.1.54). Catalysed by methylenetetrahydrofolate reductase (NADH): LK06_027795, LK06_007390.
  Acetate => Acetyl-CoA. ATP + Acetate + CoA <=> AMP + Diphosphate + Acetyl-CoA (R00235, EC 6.2.1.1). Catalysed by acetyl-CoA synthetase: LK06_027210, LK06_000415, LK06_014045.

This pathway is Carbon fixation pathways in prokaryotes - Streptomyces pluripotens.
KEGG pathway splu00720
Class: Metabolism > Energy metabolism

[Modules complete in this genome]
  Phosphate acetyltransferase-acetate kinase pathway, acetyl-CoA => acetate (M00579)
